# Glycine, serine and threonine metabolism - Mycolicibacterium wolinskyi str. Jessa 2025
KEGG pathway mwj00260
Organism: Mycolicibacterium wolinskyi str. Jessa 2025
Genes are placed on KEGG's reference pathway by orthology. The organism may not use every step.
Only part of this genome's gene assignments is listed here.
Class: Metabolism > Amino acid metabolism

Serine biosynthesis, glycerate-3P => serine (module M00020, partly present):
1. 3-Phospho-D-glycerate <=> 3-Phosphonooxypyruvate. Reaction R01513.
2. 3-Phosphonooxypyruvate <=> O-Phospho-L-serine. O-Phospho-L-serine + 2-Oxoglutarate <=> 3-Phosphonooxypyruvate + L-Glutamate (R04173, EC 2.6.1.52). Catalysed by phosphoserine aminotransferase: serC (ACOI2T_05710).
3. O-Phospho-L-serine => L-Serine. O-Phospho-L-serine + H2O <=> L-Serine + Orthophosphate (R00582, EC 3.1.3.3). Catalysed by phosphoserine phosphatase: serB (ACOI2T_24230).

Glycine cleavage system (module M00621, partly present):
1. Glycine + Lipoylprotein => [Protein]-S8-aminomethyldihydrolipoyllysine + CO2. Reaction R03425.
2. [Protein]-S8-aminomethyldihydrolipoyllysine + Tetrahydrofolate <=> Dihydrolipoylprotein + 5,10-Methylenetetrahydrofolate + Ammonia (R04125, EC 2.1.2.10). Catalysed by glycine cleavage system T protein (aminomethyltransferase): gcvT (ACOI2T_16385).
3. Dihydrolipoylprotein => Lipoylprotein. Dihydrolipoylprotein + NAD+ <=> Lipoylprotein + NADH + H+ (R03815, EC 1.8.1.4). Catalysed by dihydrolipoyl dehydrogenase: lpdA (ACOI2T_31410).
4. From the substrate of step 2: Glycine + Tetrahydrofolate => Ammonia + 5,10-Methylenetetrahydrofolate. Glycine + Tetrahydrofolate + NAD+ <=> 5,10-Methylenetetrahydrofolate + Ammonia + CO2 + NADH + H+ (R01221, EC 1.4.1.27). Catalysed by dihydrolipoyl dehydrogenase: lpdA; glycine cleavage system T protein (aminomethyltransferase): gcvT.

Further reactions:
* L-Homoserine => O-Phospho-L-homoserine. ATP + L-Homoserine <=> ADP + O-Phospho-L-homoserine (R01771, EC 2.7.1.39). Catalysed by homoserine kinase: thrB (ACOI2T_10380).
* L-Serine + L-Homocysteine => L-Cystathionine. L-Serine + L-Homocysteine <=> L-Cystathionine + H2O (R01290, EC 4.2.1.22). Catalysed by cystathionine beta-synthase: ACOI2T_08445.
* L-Serine => L-Cysteine. L-Serine + Hydrogen sulfide <=> L-Cysteine + H2O (R00891, EC 4.2.1.22). Catalysed by cystathionine beta-synthase: ACOI2T_08445.
